FAD biosynthesis in Actinomyces johnsonii F0542

Class: Cofactor biosynthesis. Proteins placed by automatic annotation (unreviewed entries).

Sub-pathway: FAD from FMN
Step 1 of 1: FAD synthase (EC 2.7.7.2); riboflavin kinase (EC 2.7.1.26). Genes: HMPREF1979_02434 (U1RVW1)
  FMN + ATP + H(+) = FAD + diphosphate [RHEA:17237]
  riboflavin + ATP = FMN + ADP + H(+) [RHEA:14357]
